Spermidine biosynthesis in Jeotgalibacillus salarius

Class: Amine and polyamine biosynthesis. Proteins placed by automatic annotation (unreviewed entries).

Sub-pathway: spermidine from putrescine
Step 1 of 1: spermidine synthase (EC 2.5.1.16). Genes: speE (E2626_16735, A0A4Y8L4W3), speE (E2626_02330, A0A4Y8LT88)
  S-adenosyl 3-(methylsulfanyl)propylamine + putrescine = S-methyl-5'-thioadenosine + spermidine + H(+) [RHEA:12721]
